One subsystem of EMBL GEMs Allochromatium vinosum DSM 180, a genome-scale metabolic model of Allochromatium vinosum DSM 180: 28 reactions and 16 genes.
The model file names no subsystems; reactions are grouped by the subsystem or pathway that their identifiers have in BiGG, VMH, KEGG or MetaCyc, so a group may be only a fragment of its pathway.

1. Acetaldehyde reversible transport
   Acetaldehyde [extracellular space] ⇌ Acetaldehyde [cytosol]
   Genes: none (spontaneous)

2. L alanine reversible transport via proton symport
   L-Alanine [extracellular space] + H+ [extracellular space] ⇌ L-Alanine [cytosol] + H+ [cytosol]
   Genes: WP_012970550.1

3. Alanine-Sodium symporter
   L-Alanine [extracellular space] + Sodium [extracellular space] → L-Alanine [cytosol] + Sodium [cytosol]
   Genes: WP_012970550.1

4. Benzoate transport (diffusion)
   Benzoate [extracellular space] ⇌ Benzoate [cytosol]
   Genes: none (spontaneous)

5. Lysine/Cadaverine antiporter
   1,5-Diaminopentane [cytosol] + H+ [extracellular space] + L-Lysine [extracellular space] → H+ [cytosol] + L-Lysine [cytosol] + 1,5-Diaminopentane [extracellular space]

6. Choline transport via proton symport
   Choline [extracellular space] + H+ [extracellular space] ⇌ Choline [cytosol] + H+ [cytosol]
   Genes: WP_012970608.1

7. CO2 transporter via diffusion
   CO2 [extracellular space] ⇌ CO2 [cytosol]
   Genes: none (spontaneous)

8. Deoxycytidine transport in via proton symport
   Deoxycytidine [extracellular space] + H+ [extracellular space] → Deoxycytidine [cytosol] + H+ [cytosol]
   Genes: WP_043796094.1

9. Deoxyuridine transport in via proton symport
   Deoxyuridine [extracellular space] + H+ [extracellular space] → Deoxyuridine [cytosol] + H+ [cytosol]
   Genes: WP_043796094.1

10. Glyceraldehyde facilitated diffusion
   D-Glyceraldehyde [extracellular space] ⇌ D-Glyceraldehyde [cytosol]

11. Glycine reversible transport via proton symport
   Glycine [extracellular space] + H+ [extracellular space] ⇌ Glycine [cytosol] + H+ [cytosol]
   Genes: WP_012970550.1

12. H2O transport via diffusion
   H2O [extracellular space] ⇌ H2O [cytosol]
   Genes: WP_012970864.1 (can also be spontaneous)

13. H2St
   Hydrogen sulfide [extracellular space] ⇌ Hydrogen sulfide [cytosol]
   Genes: none (spontaneous)

14. Potassium reversible transport  via proton symport
   H+ [extracellular space] + Potassium [extracellular space] → H+ [cytosol] + Potassium [cytosol]
   Genes: WP_012970764.1 or WP_012971274.1

15. Methanol diffusion
   Methanol [extracellular space] ⇌ Methanol [cytosol]

16. Nicotinic acid transport
   Nicotinate [extracellular space] → Nicotinate [cytosol]

17. Sodium proton antiporter  HNA is 11
   Sodium [cytosol] + H+ [extracellular space] → H+ [cytosol] + Sodium [extracellular space]
   Genes: WP_012969802.1 or WP_012972264.1 or WP_012972266.1 or WP_012972267.1 or WP_012972268.1 or WP_012972269.1

18. Ammonia reversible transport
   Ammonium [extracellular space] ⇌ Ammonium [cytosol]
   Genes: none (spontaneous)

19. NO transport (diffusion)
   Nitric oxide [extracellular space] ⇌ Nitric oxide [cytosol]

20. O2 transport  diffusion
   O2 [extracellular space] ⇌ O2 [cytosol]
   Genes: none (spontaneous)

21. Phosphate reversible transport via symport
   H+ [extracellular space] + Phosphate [extracellular space] ⇌ H+ [cytosol] + Phosphate [cytosol]
   Genes: WP_012970459.1

22. L proline reversible transport via proton symport
   H+ [extracellular space] + L-Proline [extracellular space] ⇌ H+ [cytosol] + L-Proline [cytosol]
   Genes: WP_012969809.1

23. Putrescine/ornithine antiporter
   Ornithine [cytosol] + Putrescine [extracellular space] ⇌ Putrescine [cytosol] + Ornithine [extracellular space]
   Genes: WP_012972279.1

24. Pyridoxine transport via diffusion
   Pyridoxine [extracellular space] ⇌ Pyridoxine [cytosol]

25. SO4t4 2
   2 Sodium [extracellular space] + Sulfate [extracellular space] → 2 Sodium [cytosol] + Sulfate [cytosol]
   Genes: WP_012971178.1

26. Spermidine transport out via proton antiport
   Spermidine [cytosol] + H+ [extracellular space] → H+ [cytosol] + Spermidine [extracellular space]

27. Succinate transport via proton symport
   H+ [extracellular space] + Succinate [extracellular space] ⇌ H+ [cytosol] + Succinate [cytosol]

28. Xanthosine transport in via proton symport
   H+ [extracellular space] + Xanthosine [extracellular space] ⇌ H+ [cytosol] + Xanthosine [cytosol]

Genes: WP_012970550.1, WP_012970608.1, WP_043796094.1, WP_012970864.1, WP_012970764.1, WP_012971274.1, WP_012969802.1, WP_012972264.1, WP_012972266.1, WP_012972267.1, WP_012972268.1, WP_012972269.1, WP_012970459.1, WP_012969809.1, WP_012972279.1, WP_012971178.1

Subsystem: Transport, extracellular